Solute transport > channels > calcium-dependent anion channel (Ca-ClC)
Physcomitrium patens, MapMan bin assignment (PLAZA 5.0)

Identifier: 24.3.14
Parent bin: Solute transport > channels

Genes assigned to this bin (1):
- Pp3c7_22640
